Organism: Paracoccus denitrificans PD1222, genome GCF_000203895.1 (Alphaproteobacteria); 6 of 8 orthologous groups of one pathway present.

- PlsC, 1-acyl-sn-glycerol-3-phosphate acyltransferase (COG0204; EC 2.3.1.51): PDEN_RS10020 (WP_011748304.1, 260 aa), PDEN_RS14625 (WP_011749210.1, 210 aa), PDEN_RS22460 (WP_011750732.1, 277 aa)
  a 1-acyl-sn-glycero-3-phosphate + an acyl-CoA = a 1,2-diacyl-sn-glycero-3-phosphate + CoA
- CdsA, CDP-diglyceride synthetase (COG0575; EC 2.7.7.41): PDEN_RS19895 (WP_011750230.1, 284 aa)
  a 1,2-diacyl-sn-glycero-3-phosphate + CTP + H(+) = a CDP-1,2-diacyl-sn-glycerol + diphosphate
- Cls, Phosphatidylserine/phosphatidylglycerophosphate/cardiolipin synthase (COG1502; EC 2.7.8.8): PDEN_RS09870 (WP_232290449.1, 467 aa), PDEN_RS22955 (WP_011750831.1, 491 aa)
  a CDP-1,2-diacyl-sn-glycerol + L-serine = a 1,2-diacyl-sn-glycero-3-phospho-L-serine + CMP + H(+)
- Psd, Phosphatidylserine decarboxylase (COG0688; EC 4.1.1.65): PDEN_RS23360 (WP_011750912.1, 226 aa)
  a 1,2-diacyl-sn-glycero-3-phospho-L-serine + H(+) = a 1,2-diacyl-sn-glycero-3-phosphoethanolamine + CO2
- PgsA, Phosphatidylglycerophosphate synthase (COG0558; EC 2.7.8.5): PDEN_RS11630 (WP_011748626.1, 209 aa), PDEN_RS14615 (WP_011749208.1, 215 aa), PDEN_RS21705 (WP_011750583.1, 245 aa)
  a CDP-1,2-diacyl-sn-glycerol + sn-glycerol 3-phosphate = a 1,2-diacyl-sn-glycero-3-phospho-(1'-sn-glycero-3'-phosphate) + CMP + H(+)
- PgpA, Phosphatidylglycerophosphatase A (COG1267; EC 3.1.3.27): PDEN_RS18190 (WP_011749902.1, 166 aa)
  a 1,2-diacyl-sn-glycero-3-phospho-(1'-sn-glycero-3'-phosphate) + H2O = a 1,2-diacyl-sn-glycero-3-phospho-(1'-sn-glycerol) + phosphate
Not found in this genome: PlsB (COG2937), PgpB (COG0671)

Pathway or system: Phospholipid biosynthesis.
